A KEGG organism pathway
Organism: Corvus brachyrhynchos (American crow) (Eukaryotes > Animals > Birds > Passeriformes)
Derived from the reference map by orthology, which does not show that the pathway is active here.

Reaction sequence 1
Step 1: Uracil <=> 5,6-Dihydrouracil. 5,6-Dihydrouracil + NADP+ <=> Uracil + NADPH + H+ (R00978, EC 1.3.1.2). Catalysed by dihydropyrimidine dehydrogenase (NADP+): DPYD (103612770).
Step 2: 5,6-Dihydrouracil <=> 3-Ureidopropionate. 5,6-Dihydrouracil + H2O <=> 3-Ureidopropionate (R02269, EC 3.5.2.2). Catalysed by dihydropyrimidinase: DPYS (103612990).
Step 3: 3-Ureidopropionate <=> beta-Alanine. 3-Ureidopropionate + H2O <=> beta-Alanine + CO2 + Ammonia (R00905, EC 3.5.1.6). Catalysed by beta-ureidopropionase: UPB1 (103614197).
Step 4: New starting compound: Thymine => (R)-5,6-Dihydrothymine. (R)-5,6-Dihydrothymine + NADP+ <=> Thymine + NADPH + H+ (R01415, EC 1.3.1.2). Catalysed by dihydropyrimidine dehydrogenase (NADP+): DPYD.
Step 5: (R)-5,6-Dihydrothymine => (R)-3-Ureidoisobutyrate. (R)-5,6-Dihydrothymine + H2O <=> (R)-3-Ureidoisobutyrate (R03055, EC 3.5.2.2). Catalysed by dihydropyrimidinase: DPYS.
Step 6: (R)-3-Ureidoisobutyrate => (R)-3-Amino-2-methylpropanoate. (R)-3-Ureidoisobutyrate + H2O <=> (R)-3-Amino-2-methylpropanoate + CO2 + Ammonia (R04666, EC 3.5.1.6). Catalysed by beta-ureidopropionase: UPB1.

Reaction sequence 2 (genes listed for only part of it)
Step 1: Propanoyl-CoA <=> Propenoyl-CoA. Electron-transferring flavoprotein + Propanoyl-CoA <=> Reduced electron-transferring flavoprotein + Propenoyl-CoA (R04432, EC 1.3.8.1). Catalysed by butyryl-CoA dehydrogenase: ACADS (103614217). Alternatively: Propanoyl-CoA + Oxygen <=> Propenoyl-CoA + Hydrogen peroxide (R12356, EC 1.3.3.6). Catalysed by acyl-CoA oxidase: ACOX1 (103621770), ACOX3 (103625616).
Step 2: Propenoyl-CoA <=> 3-Hydroxypropionyl-CoA. 3-Hydroxypropionyl-CoA <=> Propenoyl-CoA + H2O (R03045, EC 4.2.1.17). Catalysed by enoyl-CoA hydratase: ECHS1 (103615266); enoyl-CoA hydratase / 3-hydroxyacyl-CoA dehydrogenase / 3,2-trans-enoyl-CoA isomerase: EHHADH (103612410); enoyl-CoA hydratase / long-chain 3-hydroxyacyl-CoA dehydrogenase: HADHA (103623553).
Step 3: 3-Hydroxypropionyl-CoA <=> 3-Hydroxypropanoate. 3-Hydroxypropanoate + CoA <=> 3-Hydroxypropionyl-CoA + H2O (R03158, EC 3.1.2.4). Catalysed by 3-hydroxyisobutyryl-CoA hydrolase: HIBCH (103612485).
Step 4: 3-Hydroxypropanoate <=> 3-Oxopropanoate. Reaction R01608. No gene is listed for this step.
Step 5: 3-Oxopropanoate => Acetyl-CoA. 3-Oxopropanoate + CoA + NAD+ <=> Acetyl-CoA + CO2 + NADH + H+ (R00705, EC 1.2.1.18, 1.2.1.27). Catalysed by malonate-semialdehyde dehydrogenase (acetylating) / methylmalonate-semialdehyde dehydrogenase: ALDH6A1 (103620866). Alternatively: 3-Oxopropanoate + CoA + NADP+ <=> Acetyl-CoA + CO2 + NADPH + H+ (R00706, EC 1.2.1.18). Catalysed by malonate-semialdehyde dehydrogenase (acetylating) / methylmalonate-semialdehyde dehydrogenase: ALDH6A1.

Further reactions
* beta-Alanine <=> 3-Oxopropanoate. beta-Alanine + 2-Oxoglutarate <=> 3-Oxopropanoate + L-Glutamate (R00908, EC 2.6.1.19). Catalysed by 4-aminobutyrate aminotransferase / (S)-3-amino-2-methylpropionate transaminase: ABAT (103615346).
* Carnosine => beta-Alanine + L-Histidine. Carnosine + H2O <=> beta-Alanine + L-Histidine (R01166, EC 3.4.13.18, 3.4.13.20). Catalysed by beta-Ala-His dipeptidase: CNDP1 (103623610); cytosolic nonspecific dipeptidase: CNDP2 (103623591).
* beta-Alanyl-N(pi)-methyl-L-histidine => beta-Alanine. beta-Alanyl-N(pi)-methyl-L-histidine + H2O <=> beta-Alanine + N(pi)-Methyl-L-histidine (R03288, EC 3.4.13.20). Catalysed by beta-Ala-His dipeptidase: CNDP1.
* L-Aspartate => beta-Alanine. L-Aspartate <=> beta-Alanine + CO2 (R00489, EC 4.1.1.11, 4.1.1.15). Catalysed by glutamate decarboxylase: GAD1 (103616575), GAD2 (103620656); sulfinoalanine decarboxylase / aspartate 1-decarboxylase: GADL1 (103614103), CSAD (103614955).
* Malonyl-CoA => Acetyl-CoA. Malonyl-CoA <=> Acetyl-CoA + CO2 (R00233, EC 4.1.1.9). Catalysed by malonyl-CoA decarboxylase: MLYCD (103620231).
* Spermine => Spermidine + 3-Aminopropanal. Spermine + Oxygen + H2O <=> Spermidine + 3-Aminopropanal + Hydrogen peroxide (R09076, EC 1.5.3.16). Catalysed by spermine oxidase: SMOX (103621122).
* 3-Aminopropanal => beta-Alanine. 3-Aminopropanal + NAD+ + H2O <=> beta-Alanine + NADH + H+ (R00904, EC 1.2.1.3, 1.2.1.5). Catalysed by aldehyde dehydrogenase (NAD+): 103613337, 103613414, ALDH2 (103615936); aldehyde dehydrogenase (NAD(P)+): 103615237, 103615250; aldehyde dehydrogenase family 9 member A1: ALDH9A1 (103612514); aldehyde dehydrogenase family 7 member A1: ALDH7A1 (103611637).
* 4-Aminobutyraldehyde => 4-Aminobutanoate. 4-Aminobutyraldehyde + NAD+ + H2O <=> 4-Aminobutanoate + NADH + H+ (R02549, EC 1.2.1.3). Catalysed by aldehyde dehydrogenase (NAD+): 103613337, 103613414, ALDH2; aldehyde dehydrogenase family 9 member A1: ALDH9A1; aldehyde dehydrogenase family 7 member A1: ALDH7A1.
* 1,3-Diaminopropane => 3-Aminopropanal. 1,3-Diaminopropane + Oxygen + H2O <=> 3-Aminopropanal + Ammonia + Hydrogen peroxide (R03139, EC 1.4.3.21). Catalysed by primary-amine oxidase: 103624470, AOC3 (103624478).

This pathway is beta-Alanine metabolism - Corvus brachyrhynchos (American crow).
KEGG pathway cbrc00410
Class: Metabolism > Metabolism of other amino acids

Modules complete in this genome
* Pyrimidine degradation, uracil => beta-alanine, thymine => 3-aminoisobutanoate (M00046)
